One subsystem of AGORA2 Porphyromonas endodontalis ATCC 35406, a genome-scale metabolic model of Porphyromonas endodontalis ATCC 35406, version 2.01: 3 reactions and 3 genes.
Reactions are grouped by the subsystem they have in other AGORA2 strains.

reaction | equation | compartment | EC | gene rule | PMID
Acetyl Coenzyme A Carboxylase | Acetyl-CoA + ATP + Bicarbonate → ADP + H+ + Malonyl-CoA + phosphate | cytoplasm | 6.4.1.2 | 553175.3.peg.441 | -
Malonyl Coenzyme A-Acp Transacylase | acyl carrier protein + Malonyl-CoA ⇌ CoA + Malonyl-[acyl-carrier protein] | cytoplasm | 2.3.1.85 | 553175.3.peg.441 | -
Acetyl Coenzyme A Acp Transacylase | acyl carrier protein + Acetyl-CoA ⇌ Acetyl-ACP + CoA | cytoplasm | 2.3.1.38 | g.2242.peg.1064 and g.2242.peg.203 | -

Subsystem: Fatty acid oxidation